L-isoleucine biosynthesis in [Bacillus] enclensis

Class: Amino-acid biosynthesis. Proteins placed by automatic annotation (unreviewed entries).

Sub-pathway: L-isoleucine from 2-oxobutanoate
Step 1 of 4: acetolactate synthase (EC 2.2.1.6). Genes: GA0061094_3000 (A0A0V8HFM2), GA0061094_3001 (A0A0V8HG55)
  2 pyruvate + H(+) = (2S)-2-acetolactate + CO2 [RHEA:25249]
Step 2 of 4: ketol-acid reductoisomerase (NADP(+)) (EC 1.1.1.86); ketol-acid reductoisomerase [NAD(P)(+)] (EC 1.1.1.383). Genes: ilvC (GA0061094_2999, A0A0V8HG76)
  (2R)-2,3-dihydroxy-3-methylbutanoate + NADP(+) = (2S)-2-acetolactate + NADPH + H(+) [RHEA:22068]
  (2R,3R)-2,3-dihydroxy-3-methylpentanoate + NADP(+) = (S)-2-ethyl-2-hydroxy-3-oxobutanoate + NADPH + H(+) [RHEA:13493]
Step 3 of 4: dihydroxy-acid dehydratase (EC 4.2.1.9). Genes: ilvD (GA0061094_3002, A0A0V8HGD9)
  (2R,3R)-2,3-dihydroxy-3-methylpentanoate = (S)-3-methyl-2-oxopentanoate + H2O [RHEA:27694]
  (2R)-2,3-dihydroxy-3-methylbutanoate = 3-methyl-2-oxobutanoate + H2O [RHEA:24809]
Step 4 of 4: branched-chain-amino-acid transaminase (EC 2.6.1.42). Genes: ilvE (GA0061094_3003, A0A0V8HG66)
  L-isoleucine + 2-oxoglutarate = (S)-3-methyl-2-oxopentanoate + L-glutamate [RHEA:24801]
  L-leucine + 2-oxoglutarate = 4-methyl-2-oxopentanoate + L-glutamate [RHEA:18321]
  L-valine + 2-oxoglutarate = 3-methyl-2-oxobutanoate + L-glutamate [RHEA:24813]
